Glycerol degradation via glycerol kinase pathway in Deinococcus indicus

Class: Polyol metabolism. Proteins placed by automatic annotation (unreviewed entries).

Sub-pathway: sn-glycerol 3-phosphate from glycerol
Step 1 of 1: glycerol kinase (EC 2.7.1.30). Genes: glpK (CBQ26_07915, A0A246BMP3)
  glycerol + ATP = sn-glycerol 3-phosphate + ADP + H(+) [RHEA:21644]
